Protein export - Nicrophorus vespilloides (burying beetle)
KEGG pathway nvl03060
Organism: Nicrophorus vespilloides (burying beetle) (Eukaryotes > Animals > Insects > Coleoptera)
The steps and any description are KEGG's general ones. This genome's genes are matched to them by orthology.
Class: Genetic Information Processing > Folding, sorting and degradation

[Genes]
- OXA1L (108559943): mitochondrial inner membrane protein OXA1L [K03217]
- Srp54k (108559977): signal recognition particle 54 kDa protein [K03106; EC 3.6.5.4]
- Sec61alpha (108569651): protein transport protein Sec61 subunit alpha [K10956]
- Sec61beta (108568310): protein transport protein Sec61 subunit beta [K09481]
- 108558089: protein transport protein Sec61 subunit gamma [K07342]
- Trp1 (108558770): translocation protein SEC62 [K12275]
- Sec63 (108562635): translocation protein SEC63 homolog [K09540]
- Hsc70-3 (108557894): LOW QUALITY PROTEIN: heat shock 70 kDa protein cognate 3 [K09490; EC 5.6.1.10]
- Srp9 (108567520): signal recognition particle 9 kDa protein [K03109]
- Srp14 (108563817): signal recognition particle 14 kDa protein [K03104]
- Srp72 (108569934): signal recognition particle subunit SRP72 isoform X1 [K03108]
- Srp68 (108558201): signal recognition particle subunit SRP68 [K03107]
- Srp19 (108559345): signal recognition particle 19 kDa protein [K03105]
- SrpRalpha (108561979): signal recognition particle receptor subunit alpha homolog [K13431]
- SrpRbeta (108568531): signal recognition particle receptor subunit beta [K12272]
- 108567121: ATPase ASNA1 homolog [K01551; EC 7.3.2.7, 7.3.-.-]
- 108568800: Golgi to ER traffic protein 4 homolog [K23387]
- 108566616: uncharacterized protein LOC108566616 [K23388]
- 108557189: large proline-rich protein BAG6 isoform X1 [K23390]
- 108559220: small glutamine-rich tetratricopeptide repeat-containing protein beta-like [K16365]
- 108560546: tail-anchored protein insertion receptor WRB [K22384]
- 108561491: transmembrane protein 208 [K27164]
- Spase12 (108565007): signal peptidase complex subunit 1 [K12946; EC 3.4.-.-]
- Spase25 (108557504): probable signal peptidase complex subunit 2 [K12947; EC 3.4.-.-]
- Spase22-23 (108564688): signal peptidase complex subunit 3 [K12948; EC 3.4.-.-]
- twr (108556502): signal peptidase complex catalytic subunit SEC11A [K13280; EC 3.4.21.89]
- 108564154: mitochondrial inner membrane protease subunit 1 [K09647; EC 3.4.21.-]
- 108560966: mitochondrial inner membrane protease subunit 2 [K09648; EC 3.4.21.-]
